L-leucine biosynthesis in Tianweitania populi

Class: Amino-acid biosynthesis. Proteins placed by automatic annotation (unreviewed entries).

Sub-pathway: L-leucine from 3-methyl-2-oxobutanoate
Step 1 of 4: 2-isopropylmalate synthase (EC 2.3.3.13). Genes: leuA (GCM10016234_15630, A0A8J3DW71)
  3-methyl-2-oxobutanoate + acetyl-CoA + H2O = (2S)-2-isopropylmalate + CoA + H(+) [RHEA:21524]
Step 2 of 4: 3-isopropylmalate dehydratase (EC 4.2.1.33). Genes: leuD (GCM10016234_01000, A0A8J3DT97), leuC (GCM10016234_00990, A0A8J3DVM8), leuC (GCM10016234_28290, A0A8J3DZL6), leuD (GCM10016234_28190, A0A8J3GKP9)
  (2R,3S)-3-isopropylmalate = (2S)-2-isopropylmalate [RHEA:32287]
Step 3 of 4: 3-isopropylmalate dehydrogenase (EC 1.1.1.85). Genes: leuB (GCM10016234_28160, A0A8J3GMM9)
  (2R,3S)-3-isopropylmalate + NAD(+) = 4-methyl-2-oxopentanoate + CO2 + NADH [RHEA:32271]
Step 4 of 4: branched-chain-amino-acid transaminase (EC 2.6.1.42). Genes: ilvE (GCM10016234_15090, A0A8J3DY35)
  L-isoleucine + 2-oxoglutarate = (S)-3-methyl-2-oxopentanoate + L-glutamate [RHEA:24801]
  L-leucine + 2-oxoglutarate = 4-methyl-2-oxopentanoate + L-glutamate [RHEA:18321]
  L-valine + 2-oxoglutarate = 3-methyl-2-oxobutanoate + L-glutamate [RHEA:24813]
